Root angle formation: elongation and curvature response

Organism: Aegilops umbellulata
Source: Plant Reactome R-AUM-9916190; GO: gravitropism (GO:0009630)

Inferred computationally, by protein orthology, from the curated rice pathway; names of forms and residue numbers follow that pathway's proteins.

Parent pathway: Root gravitropism
Sub-pathways:
- Reactive oxygen species (ROS) homeostasis

Steps (the source gives no order; links and order are inferred where one step's product is used by another):

1. transport of OsEGT2 from cytosol to nucleus
Reaction: AeUmb.TA1851.r1.5UG0010920 [cytosol] => AeUmb.TA1851.r1.5UG0010920 [nucleoplasm]
Next: step 4, step 5, step 6, step 2

2. Oligomerization of OsEGT2
Reaction: 8 AeUmb.TA1851.r1.5UG0010920 => EGT2TF complex
Location: nucleoplasm
Where:
  EGT2TF complex = complex of 8 AeUmb.TA1851.r1.5UG0010920
Next: step 3

3. Expression of OsDOS
Outputs: OsDOS (AeUmb.TA1851.r1.3UG0000110)
Location: nucleoplasm
Negative regulators: EGT2TF complex

4. Interaction between OsEGT2 and OsHMT
Reaction: AeUmb.TA1851.r1.5UG0010920 + AeUmb.TA1851.r1.7UG0052830 => OsEGT2-OsHMT
Location: nucleoplasm
Where:
  OsEGT2-OsHMT = complex of AeUmb.TA1851.r1.5UG0010920

5. Interaction between OsEGT2 and OsGXM
Reaction: AeUmb.TA1851.r1.5UG0010920 + Homologues of OsGXM => OsEGT2-OsGXM
Location: nucleoplasm
Where:
  Homologues of OsGXM = any of AeUmb.TA1851.r1.5UG0031820, AeUmb.TA1851.r1.6UG0036110
  OsEGT2-OsGXM = complex of AeUmb.TA1851.r1.5UG0010920, Homologues of OsGXM

6. Interaction between OsEGT2 and OsOMT in nucleoplasm
Reaction: AeUmb.TA1851.r1.5UG0010920 + Homologues of OsOMT => OsEGT2-OsOMT
Location: nucleoplasm
Where:
  Homologues of OsOMT = any of OsOMT (AeUmb.TA1851.r1.6UG0035440), OsOMT (AeUmb.TA1851.r1.1UG0034930), OsOMT (AeUmb.TA1851.r1.4UG0044780), OsOMT (AeUmb.TA1851.r1.7UG0014910), OsOMT (AeUmb.TA1851.r1.2UG0048580), OsOMT (AeUmb.TA1851.r1.6UG0036380), OsOMT (AeUmb.TA1851.r1.6UG0028940), OsOMT (AeUmb.TA1851.r1.6UG0035450), OsOMT (AeUmb.TA1851.r1.3UG0043600)
  OsEGT2-OsOMT = complex of Homologues of OsOMT, AeUmb.TA1851.r1.5UG0010920

7. Expression of OsC3H36
Outputs: OsC3H36 (AeUmb.TA1851.r1.1UG0030910)
Location: nucleoplasm

8. Expression of OsDrAp2
Outputs: AeUmb.TA1851.r1.1UG0030440
Location: nucleoplasm

9. Interaction between OsEGT2 and OsOMT
Reaction: AeUmb.TA1851.r1.5UG0010920 + Homologues of OsOMT => OsEGT2-OsOMT
Location: cytosol

10. phosphorylation of OsEGT2
Reaction: AeUmb.TA1851.r1.5UG0010920 + ATP => ADP + phospho-AeUmb.TA1851.r1.5UG0010920 + H+
Location: cytosol
Catalysed by: CPK3 (AeUmb.TA1851.r1.3UG0024410) [plasma membrane], obsolete calcium-dependent protein kinase activity
Where:
  phospho-AeUmb.TA1851.r1.5UG0010920: with O-phospho-L-serine

11. cell wall loosening by expansins
Reaction: Cell Wall Martix [plant-type cell wall] => XXXG xyloglucan [Golgi lumen] + (1,4-beta-D-glucan) [plant-type cell wall]
Catalysed by: Expansins [extracellular region], structural constituent of cell wall
Where:
  XXXG xyloglucan = XXXG xylogulcan
  Expansins = any of Homologues of OsEXPA19, Homologues of OsEXPA20
  Homologues of OsEXPA19 = any of OsEXPA19 (AeUmb.TA1851.r1.4UG0038530), OsEXPA19 (AeUmb.TA1851.r1.4UG0044710), OsEXPA19 (AeUmb.TA1851.r1.4UG0038430), OsEXPA19 (AeUmb.TA1851.r1.4UG0038540)
  Homologues of OsEXPA20 = any of OsEXPA20 (AeUmb.TA1851.r1.4UG0038530), OsEXPA20 (AeUmb.TA1851.r1.4UG0038540), OsEXPA20 (AeUmb.TA1851.r1.4UG0038430), OsEXPA20 (AeUmb.TA1851.r1.4UG0044710)

12. Expression of OsEGT1
Outputs: OsEGT1 (AeUmb.TA1851.r1.4UG0014440)
Location: nucleoplasm

Members (sub-pathways included) (35): AeUmb.TA1851.r1.1UG0030440, AeUmb.TA1851.r1.1UG0030910, AeUmb.TA1851.r1.1UG0034010, AeUmb.TA1851.r1.1UG0034930, AeUmb.TA1851.r1.2UG0039410, AeUmb.TA1851.r1.2UG0041630, AeUmb.TA1851.r1.2UG0048580, AeUmb.TA1851.r1.3UG0000110, AeUmb.TA1851.r1.3UG0018240, AeUmb.TA1851.r1.3UG0024410, AeUmb.TA1851.r1.3UG0043600, AeUmb.TA1851.r1.4UG0014440, AeUmb.TA1851.r1.4UG0031390, AeUmb.TA1851.r1.4UG0038430, AeUmb.TA1851.r1.4UG0038530, AeUmb.TA1851.r1.4UG0038540, AeUmb.TA1851.r1.4UG0044710, AeUmb.TA1851.r1.4UG0044780, AeUmb.TA1851.r1.5UG0010230, AeUmb.TA1851.r1.5UG0010920, AeUmb.TA1851.r1.5UG0022310, AeUmb.TA1851.r1.5UG0031820, AeUmb.TA1851.r1.6UG0028940, AeUmb.TA1851.r1.6UG0035440, AeUmb.TA1851.r1.6UG0035450, AeUmb.TA1851.r1.6UG0036110, AeUmb.TA1851.r1.6UG0036380, AeUmb.TA1851.r1.7UG0007840, AeUmb.TA1851.r1.7UG0009090, AeUmb.TA1851.r1.7UG0014910, AeUmb.TA1851.r1.7UG0036900, AeUmb.TA1851.r1.7UG0038260, AeUmb.TA1851.r1.7UG0038410, AeUmb.TA1851.r1.7UG0042610, AeUmb.TA1851.r1.7UG0052830
Oryza sativa Japonica Group genes: CPK13, CPK5, RBOHE, RBOHF